# Bacterial chemotaxis - Halioglobus maricola
KEGG pathway halc02030
Organism: Halioglobus maricola (Prokaryotes > Bacteria > other Gammaproteobacteria > Halioglobus)
Derived from the reference map by orthology, which does not show that the pathway is active here.
Class: Cellular Processes > Cell motility

Interactions and regulation (reference wiring, genes placed by orthology):
* D-Ribose activates EY643_14600 [rbsB].

Genes:
* EY643_05080: hypothetical protein [K03406]
* EY643_14600: sugar ABC transporter substrate-binding protein [K10439]
